Oxidative phosphorylation in Tyrannus savana

Class: Energy metabolism. Proteins placed by automatic annotation (unreviewed entries).

Other members. Genes: Cox5a (TYRSAV_R10676, A0A7L0WZ46), Cox7c (TYRSAV_R11752, A0A7L0X547), Cox4i1 (TYRSAV_R03825, A0A7L0XD85), Cox6a1 (TYRSAV_R00342, A0A7L0XKC4), Cox7b (TYRSAV_R13946, A0A7L0XUP2)
